Nucleotide Metabolism in Streptococcus entericus DSM 14446
Subsystem of EMBL GEMs Streptococcus entericus DSM 14446, a genome-scale metabolic model of Streptococcus entericus DSM 14446. It holds 3 reactions and 3 genes.
The model file names no subsystems; reactions are grouped by the subsystem or pathway that their identifiers have in BiGG, VMH, KEGG or MetaCyc, so a group may be only a fragment of its pathway.

1. Adenylate kinase (Inorganic triphosphate), EC 2.7.4.3
   AMP + Inorganic triphosphate ⇌ ADP + Diphosphate  (cytosol)
   Genes: WP_018368214.1

2. CMP deaminase, EC 3.5.4.12
   CMP + H+ + H2O → Ammonium + UMP  (cytosol)
   Genes: WP_018368910.1

3. 5-Methylcytosine aminohydrolase, EC 3.5.4.1
   H+ + H2O + 5-Methylcytosine ⇌ Ammonium + Thymine  (cytosol)
   Genes: WP_018367796.1

Genes: WP_018368214.1, WP_018368910.1, WP_018367796.1